L-histidine degradation into L-glutamate in Flavihumibacter solisilvae

Class: Amino-acid degradation. Proteins placed by automatic annotation (unreviewed entries).

Sub-pathway: N-formimidoyl-L-glutamate from L-histidine
Step 1 of 3: histidine ammonia-lyase (EC 4.3.1.3). Genes: OI18_15295 (A0A0C1IHP4)
  L-histidine = trans-urocanate + NH4(+) [RHEA:21232]
Step 2 of 3: urocanate hydratase (EC 4.2.1.49). Genes: hutU (OI18_15300, A0A0C1IHW6)
  4-imidazolone-5-propanoate = trans-urocanate + H2O [RHEA:13101]
Step 3 of 3: imidazolonepropionase (EC 3.5.2.7). Genes: hutI (OI18_15310, A0A0C1L141)
  4-imidazolone-5-propanoate + H2O = N-formimidoyl-L-glutamate [RHEA:23660]
